Glycolysis in Catenibacterium mitsuokai DSM 15897

Genome GCF_025148785.1 (Erysipelotrichia); 10 of 18 orthologous groups present.

- Pgi, Glucose-6-phosphate isomerase (COG0166; EC 5.3.1.9): NQ499_RS03805 (WP_006506416.1, 426 aa)
  alpha-D-glucose 6-phosphate = beta-D-fructose 6-phosphate
- PfkA, 6-phosphofructokinase, ATP- or PPi-dependent (COG0205; EC 2.7.1.11;EC 2.7.1.90): NQ499_RS03690 (WP_006507152.1, 411 aa), NQ499_RS04630 (WP_006505577.1, 355 aa), NQ499_RS07630 (WP_006504354.1, 372 aa), NQ499_RS09925 (WP_006504907.1, 319 aa)
  beta-D-fructose 6-phosphate + ATP = beta-D-fructose 1,6-bisphosphate + ADP + H(+); beta-D-fructose 6-phosphate + diphosphate = beta-D-fructose 1,6-bisphosphate + phosphate + H(+)
- RbsK, 6-phosphofructokinase, ribokinase family (COG0524; EC 2.7.1.11): NQ499_RS10300 (WP_202898495.1, 318 aa)
  beta-D-fructose 6-phosphate + ATP = beta-D-fructose 1,6-bisphosphate + ADP + H(+)
- Fba, Fructose bisphosphate aldolase, class II (COG0191; EC 4.1.2.13): NQ499_RS01590 (WP_006507099.1, 290 aa)
  beta-D-fructose 1,6-bisphosphate = D-glyceraldehyde 3-phosphate + dihydroxyacetone phosphate
- TpiA, Triosephosphate isomerase (COG0149; EC 5.3.1.1): NQ499_RS02865 (WP_006507012.1, 248 aa)
  D-glyceraldehyde 3-phosphate = dihydroxyacetone phosphate
- GapA, Glyceraldehyde-3-phosphate dehydrogenase (COG0057; EC 1.2.1.12): NQ499_RS01835 (WP_006505352.1, 337 aa)
  D-glyceraldehyde 3-phosphate + phosphate + NAD(+) = (2R)-3-phospho-glyceroyl phosphate + NADH + H(+)
- Pgk, 3-phosphoglycerate kinase (COG0126; EC 2.7.2.3): NQ499_RS02860 (WP_006507013.1, 394 aa)
  (2R)-3-phosphoglycerate + ATP = (2R)-3-phospho-glyceroyl phosphate + ADP
- GpmI, Phosphoglycerate mutase, BPG-independent (COG0696; EC 5.4.2.12): NQ499_RS02610 (WP_006506753.1, 508 aa)
  (2R)-2-phosphoglycerate = (2R)-3-phosphoglycerate
- Eno, Enolase (COG0148; EC 4.2.1.11): NQ499_RS10900 (WP_006506063.1, 431 aa)
  (2R)-2-phosphoglycerate = phosphoenolpyruvate + H2O
- PykF, Pyruvate kinase (COG0469; EC 2.7.1.40): NQ499_RS09920 (WP_006504908.1, 476 aa)
  pyruvate + ATP = phosphoenolpyruvate + ADP + H(+)
Not found in this genome: Glk (COG0837), Hxk (COG5026), OxdD (COG2140), Pfk2 (COG4809), Fba1 (COG3588), FbaB (COG1830), GpmA (COG0588), ApgM (COG3635)
